Organism: Acer truncatum
Source: MapMan bin assignment (PLAZA 5.0)

Genes assigned to this bin (1):
- Atru.chr4.1934

MapMan bin: Cytoskeleton organisation > microfilament network > actin polymerisation > Arp2/3 actin polymerization initiation complex > component ArpC2
Identifier: 20.2.2.1.4
Parent bin: Cytoskeleton organisation > microfilament network > actin polymerisation > Arp2/3 actin polymerization initiation complex
